MapMan bin: Solute transport > carrier-mediated transport > BART superfamily > BASS family > 2-keto acid transporter (BAT)
Species: Zea mays
Database: MapMan bin assignment (PLAZA 5.0)
Identifier: 24.2.5.1.1
Parent bin: Solute transport > carrier-mediated transport > BART superfamily > BASS family

Genes assigned to this bin (3):
- LOC100285991 (bile acid sodium symporter/ transporter)
- LOC100303815 (bile acid sodium symporter)
- LOC103643358 (Bile Acid Sodium Symporter1)
